A KEGG organism pathway
Organism: Grus americana (Whooping crane) (Eukaryotes > Animals > Birds > other Neoaves)
Derived from the reference map by orthology, which does not show that the pathway is active here.
Only part of this genome's gene assignments is listed here.

## Interactions and regulation (reference wiring, genes placed by orthology)
* ATR phosphorylates FANCI.
* WDR48 inhibits FANCL.
* TELO2 activates ATR.
* The complex of FANCL + CENPX + FANCC + HES1 ubiquitinates FANCI and FANCD2.
* FANCD2 activates BRCA2.
* BRCA2 activates RAD51.
* The complex of RMI1 + RMI2 + TOP3A/TOP3B binds RPA1/RPA3.
* BRCA2 activates RAD51C.

## Genes
* REV3L (129204812): DNA polymerase zeta [K02350; EC 2.7.7.7]
* TOP3A (129213075): DNA topoisomerase III [K03165; EC 5.6.2.1]
* TOP3B (129213672): DNA topoisomerase III [K03165; EC 5.6.2.1]
* POLH (129204158): DNA polymerase eta [K03509; EC 2.7.7.7]
* POLK (129199928): DNA polymerase kappa [K03511; EC 2.7.7.7]
* RAD51 (129206546): DNA repair protein RAD51 [K04482]
* HES1 (129210200): hairy and enhancer of split 1 [K06054]
* ATR (129209801): serine/threonine-protein kinase ATR [K06640; EC 2.7.11.1]
* RPA1 (129215046): replication factor A1 [K07466]
* MLH1 (129202336): DNA mismatch repair protein MLH1 [K08734]
* BRCA2 (129198021): breast cancer 2 susceptibility protein [K08775]
* FANCL (129204538): E3 ubiquitin-protein ligase FANCL [K10606; EC 2.3.2.27]
* RPA3 (129203051): replication factor A3 [K10740]
* ERCC4 (129213092): DNA excision repair protein ERCC-4 [K10848; EC 3.1.-.-]
* PMS2 (129213116): DNA mismatch repair protein PMS2 [K10858]
* RAD51C (129215081): RAD51-like protein 2 [K10870]
* FANCC (129199856): fanconi anemia group C protein [K10890]
* FANCD2 (129211278): fanconi anemia group D2 protein [K10891]
* FANCI (129210749): fanconi anemia group I protein [K10895]
* RMI1 (129199246): RecQ-mediated genome instability protein 1 [K10990]
* TELO2 (129213120): telomere length regulation protein [K11137]
* CENPX (129214480): centromere protein X [K15360]
* WDR48 (129202491): WD repeat-containing protein 48 [K15361]
* RMI2 (129213279): RecQ-mediated genome instability protein 2 [K15365]

Name of this pathway: Fanconi anemia pathway - Grus americana (Whooping crane)
KEGG pathway game03460
Class: Genetic Information Processing > Replication and repair
